RNA processing > RNA surveillance > exosome complex > EXO9 core complex > component RRP45
Spirodela polyrhiza, MapMan bin assignment (PLAZA 5.0)

Identifier: 16.4.1.1.5
Parent bin: RNA processing > RNA surveillance > exosome complex > EXO9 core complex

Genes assigned to this bin (2):
- Spipo13G0011000
- Spipo9G0042400
